inosine-5'-phosphate biosynthesis II in Scytosiphon promiscuus
Subsystem of fwgem Scytosiphon promiscuus MALE, a genome-scale metabolic model of Scytosiphon promiscuus. It holds 5 reactions and 7 genes.

- 5-amino-1-(5-phospho-D-ribosyl)imidazole-4-carboxylate + 2 H+ ⇌ 5-amino-1-(5-phospho-β-D-ribosyl)imidazole + CO2 in the cytosol. 1-(5-Phospho-D-ribosyl)-5-amino-4-imidazolecarboxylate carboxy-lyase, encoded by S_promiscuus_M_contig9_18841_1.
- IMP + H2O ⇌ 5-formamido-1-(5-phospho-D-ribosyl)-imidazole-4-carboxamide in the cytosol. IMP 1,2-hydrolase (decyclizing), encoded by S_promiscuus_M_contig10_1029_1.
- an N10-formyltetrahydrofolate + 5-amino-1-(5-phospho-D-ribosyl)imidazole-4-carboxamide ⇌ a tetrahydrofolate + 5-formamido-1-(5-phospho-D-ribosyl)-imidazole-4-carboxamide in the cytosol. 10-Formyltetrahydrofolate:5'-phosphoribosyl-5-amino-4-, encoded by S_promiscuus_M_contig10_1029_1.
- ATP + 5-amino-1-(5-phospho-D-ribosyl)imidazole-4-carboxylate + L-aspartate → H+ + ADP + phosphate + 5'-phosphoribosyl-4-(N-succinocarboxamide)-5-aminoimidazole in the cytosol. 1-(5-Phosphoribosyl)-5-amino-4-carboxyimidazole:L-aspartate ligase, encoded by (S_promiscuus_M_contig9_18841_1) or (S_promiscuus_M_contig1_323_1).
- 5'-phosphoribosyl-4-(N-succinocarboxamide)-5-aminoimidazole → fumarate + 5-amino-1-(5-phospho-D-ribosyl)imidazole-4-carboxamide in the cytosol. 1-(5'-Phosphoribosyl)-5-amino-4-(N-succinocarboxamide)-imidazole, encoded by (S_promiscuus_M_contig10_890_1) or (S_promiscuus_M_contig5_14778_1) or (S_promiscuus_M_contig5_14777_1) or (S_promiscuus_M_contig5_14776_1).